# Protein translocation > chloroplast > thylakoid membrane Sec1 translocation system > component SecA1

Organism: Selaginella moellendorffii
Source: MapMan bin assignment (PLAZA 5.0)

Genes assigned to this bin (1):
- SMO228G0092

Identifier: 23.1.5.1
Parent bin: Protein translocation > chloroplast > thylakoid membrane Sec1 translocation system
